Pathway: O-Antigen repeat unit biosynthesis - Aeoliella mucimassa
KEGG pathway amuc00542
Organism: Aeoliella mucimassa (Prokaryotes > Bacteria > Planctomycetota > Aeoliella)
Projected from a reference pathway through KEGG orthologs, so not all of it need apply to this organism.
Only part of this genome's gene assignments is listed here.
Class: Metabolism > Glycan biosynthesis and metabolism

[Genes]
Pan181_47410: WecA-like glycosyltransferase [K02851; EC 2.7.8.33, 2.7.8.35]
